Iron-sulfur cluster biosynthesis in Candidimonas nitroreducens

Class: Cofactor biosynthesis. Proteins placed by automatic annotation (unreviewed entries).

Member: cysteine desulfurase (EC 2.8.1.7). Genes: iscS (CEY11_02965, A0A225N3V7)
  (sulfur carrier)-H + L-cysteine = (sulfur carrier)-SH + L-alanine [RHEA:43892]
